NAD(+) biosynthesis in Magnaporthiopsis poae ATCC 64411

Class: Cofactor biosynthesis. Proteins placed by automatic annotation (unreviewed entries).

Sub-pathway: nicotinate D-ribonucleotide from nicotinate
Step 1 of 1: nicotinate phosphoribosyltransferase (EC 6.3.4.21). Genes: MAPG_11016 (A0A0C4EE51)
  5-phospho-alpha-D-ribose 1-diphosphate + nicotinate + ATP + H2O = nicotinate beta-D-ribonucleotide + ADP + phosphate + diphosphate [RHEA:36163]

Sub-pathway: quinolinate from L-kynurenine
Step 1 of 3: kynurenine 3-monooxygenase (EC 1.14.13.9). Genes: BNA4 (A0A0C4DZZ2)
  L-kynurenine + NADPH + O2 + H(+) = 3-hydroxy-L-kynurenine + NADP(+) + H2O [RHEA:20545]
Step 3 of 3: 3-hydroxyanthranilate 3,4-dioxygenase (EC 1.13.11.6). Genes: BNA1 (A0A0C4E2S3)
  3-hydroxyanthranilate + O2 = (2Z,4Z)-2-amino-3-carboxymuconate 6-semialdehyde [RHEA:17953]

Sub-pathway: nicotinate D-ribonucleotide from quinolinate
Step 1 of 1: nicotinate-nucleotide diphosphorylase (carboxylating) (EC 2.4.2.19). Genes: MAPG_02450 (A0A0C4DRE3)
  nicotinate beta-D-ribonucleotide + CO2 + diphosphate = quinolinate + 5-phospho-alpha-D-ribose 1-diphosphate + 2 H(+) [RHEA:12733]

Sub-pathway: deamido-NAD(+) from nicotinate D-ribonucleotide
Step 1 of 1: nicotinate-nucleotide adenylyltransferase (EC 2.7.7.18); nicotinamide-nucleotide adenylyltransferase (EC 2.7.7.1). Genes: MAPG_05395 (A0A0C4DZA2)
  nicotinate beta-D-ribonucleotide + ATP + H(+) = deamido-NAD(+) + diphosphate [RHEA:22860]
  beta-nicotinamide D-ribonucleotide + ATP + H(+) = diphosphate + NAD(+) [RHEA:21360]

Sub-pathway: NAD(+) from deamido-NAD(+) (L-Gln route)
Step 1 of 1: NAD(+) synthase (glutamine-hydrolyzing) (EC 6.3.5.1). Genes: MAPG_01614 (A0A0C4DP60)
  deamido-NAD(+) + L-glutamine + ATP + H2O = L-glutamate + AMP + diphosphate + NAD(+) + H(+) [RHEA:24384]
